Organism: Streptococcus oralis subsp. oralis. Proteins placed by automatic annotation (unreviewed entries).

Sub-pathway: XMP from xanthine
Step 1 of 1: xanthine phosphoribosyltransferase (EC 2.4.2.22). Genes: xpt (B7712_03365, A0A1X1GRZ3)
  XMP + diphosphate = xanthine + 5-phospho-alpha-D-ribose 1-diphosphate [RHEA:10800]

Pathway: XMP biosynthesis via salvage pathway (purine metabolism) in Streptococcus oralis subsp. oralis.
